A KEGG organism pathway
Organism: Staphylococcus simulans (Prokaryotes > Bacteria > Bacilli > Staphylococcus)
Projected from a reference pathway through KEGG orthologs, so not all of it need apply to this organism.

[Genes]
AL483_02685: tRNA-Met [K14230]
AL483_02690: tRNA-Met [K14230]
AL483_02700: tRNA-Met [K14230]
AL483_02935: tRNA-Met [K14230]
AL483_03920: molecular chaperone DnaK [K04043]
groL (AL483_02200): chaperonin GroEL [K04077; EC 5.6.1.7]

Name of this pathway: Integrated stress response (ISR) signaling pathway - Staphylococcus simulans
KEGG pathway ssif04156
Class: Cellular Processes > Cell growth and death
